One subsystem of EMBL GEMs Collimonas pratensis Ter91, a genome-scale metabolic model of Collimonas pratensis Ter91: 3 reactions and 5 genes.
The model file names no subsystems; reactions are grouped by the subsystem or pathway that their identifiers have in BiGG, VMH, KEGG or MetaCyc, so a group may be only a fragment of its pathway.

1. Choline dehydrogenase, EC 1.1.1.1
   Choline + Nicotinamide adenine dinucleotide -> Betaine aldehyde + H+ + Nicotinamide adenine dinucleotide - reduced  (cytosol)
   Genes: WP_061942640.1 or WP_061942935.1 or WP_061943604.1

2. D amino acid oxidase, EC 1.4.3.3
   D-Alanine + H2O + O2 -> Hydrogen peroxide + Ammonium + Pyruvate  (cytosol)
   Genes: WP_061945740.1

3. G glutamyltransferase, EC 2.3.2.2
   L-Alanine + Reduced glutathione -> Cys-Gly + 5 L Glutamyl L alanine  (cytosol)
   Genes: WP_061944122.1

Genes: WP_061942640.1, WP_061942935.1, WP_061943604.1, WP_061945740.1, WP_061944122.1

Subsystem: Other Amino Acid Metabolism